# Ubiquinone and other terpenoid-quinone biosynthesis - Neisseria chenwenguii
KEGG pathway nei00130
Organism: Neisseria chenwenguii (Prokaryotes > Bacteria > Betaproteobacteria > Neisseria)
The steps and any description are KEGG's general ones. This genome's genes are matched to them by orthology.
Class: Metabolism > Metabolism of cofactors and vitamins

[Ubiquinone biosynthesis, prokaryotes, chorismate (+ polyprenyl-PP) => ubiquinol (module M00117, partly present)]
1) Chorismate <=> 4-Hydroxybenzoate. Reaction R01302. No gene is listed for this step.
2) 4-Hydroxybenzoate + all-trans-Polyprenyl diphosphate => 4-Hydroxy-3-polyprenylbenzoate. all-trans-Polyprenyl diphosphate + 4-Hydroxybenzoate <=> 4-Hydroxy-3-polyprenylbenzoate + Diphosphate (R05000, EC 2.5.1.39). Catalysed by 4-hydroxybenzoate polyprenyltransferase: BG910_10920.
3) 4-Hydroxy-3-polyprenylbenzoate => 2-Polyprenylphenol. 2-Polyprenylphenol + CO2 <=> 4-Hydroxy-3-polyprenylbenzoate (R04985, EC 4.1.1.98). Catalysed by 4-hydroxy-3-polyprenylbenzoate decarboxylase: BG910_08720; flavin prenyltransferase: BG910_03430.
4) 2-Polyprenylphenol => 2-Polyprenyl-6-hydroxyphenol. Reaction R08768. No gene is listed for this step.
5) 2-Polyprenyl-6-hydroxyphenol => 2-Polyprenyl-6-methoxyphenol. 2-Polyprenyl-6-hydroxyphenol + S-Adenosyl-L-methionine <=> 2-Polyprenyl-6-methoxyphenol + S-Adenosyl-L-homocysteine (R08769, EC 2.1.1.222). Catalysed by 2-polyprenyl-6-hydroxyphenyl methylase / 3-demethylubiquinone-9 3-methyltransferase: BG910_03890.
6) 2-Polyprenyl-6-methoxyphenol => 2-Methoxy-6-all-trans-polyprenyl-1,4-benzoquinol. Reaction R12658. No gene is listed for this step.
7) 2-Methoxy-6-all-trans-polyprenyl-1,4-benzoquinol => 5-Methoxy-2-methyl-3-(all-trans-polyprenyl)benzene-1,4-diol. S-Adenosyl-L-methionine + 2-Methoxy-6-all-trans-polyprenyl-1,4-benzoquinol <=> S-Adenosyl-L-homocysteine + 5-Methoxy-2-methyl-3-(all-trans-polyprenyl)benzene-1,4-diol (R09737, EC 2.1.1.201). Catalysed by demethylmenaquinone methyltransferase / 2-methoxy-6-polyprenyl-1,4-benzoquinol methylase: BG910_00720.
8) 5-Methoxy-2-methyl-3-(all-trans-polyprenyl)benzene-1,4-diol => 3-Demethylubiquinol. Reaction R12067. No gene is listed for this step.
9) 3-Demethylubiquinol => Ubiquinol. S-Adenosyl-L-methionine + 3-Demethylubiquinol <=> S-Adenosyl-L-homocysteine + Ubiquinol (R12657, EC 2.1.1.64). Catalysed by 2-polyprenyl-6-hydroxyphenyl methylase / 3-demethylubiquinone-9 3-methyltransferase: BG910_03890.

[Further reactions]
  1,4-Dihydroxy-2-naphthoate + all-trans-Polyprenyl diphosphate => Demethylmenaquinol. all-trans-Polyprenyl diphosphate + 1,4-Dihydroxy-2-naphthoate <=> Demethylmenaquinol + Diphosphate + CO2 (R10757, EC 2.5.1.74). Catalysed by 1,4-dihydroxy-2-naphthoate polyprenyltransferase: menA (BG910_06780).
  Demethylmenaquinol => Menaquinol. Demethylmenaquinol + S-Adenosyl-L-methionine <=> Menaquinol + S-Adenosyl-L-homocysteine (R09736, EC 2.1.1.163). Catalysed by demethylmenaquinone methyltransferase / 2-methoxy-6-polyprenyl-1,4-benzoquinol methylase: BG910_00720.
  Phylloquinone => Phylloquinol. Phylloquinone + NADH + H+ <=> Phylloquinol + NAD+ (R03816, EC 1.6.5.2). Catalysed by NAD(P)H dehydrogenase (quinone): wrbA (BG910_03285); NAD(P)H dehydrogenase (quinone): BG910_01305, BG910_00370.
  Menaquinone => Menaquinol. Menaquinone + H+ + NADH <=> Menaquinol + NAD+ (R02964, EC 1.6.5.2). Catalysed by NAD(P)H dehydrogenase (quinone): wrbA; NAD(P)H dehydrogenase (quinone): BG910_01305, BG910_00370.
  2-Polyprenyl-6-methoxy-1,4-benzoquinone + S-Adenosyl-L-methionine <=> 2-Polyprenyl-3-methyl-6-methoxy-1,4-benzoquinone + S-Adenosyl-L-homocysteine (R08774). Catalysed by demethylmenaquinone methyltransferase / 2-methoxy-6-polyprenyl-1,4-benzoquinol methylase: BG910_00720.
